L-methionine degradation I (to L-homocysteine)

Organism: Oryza rufipogon
Source: OrufipogonCyc enzyme list, placed on PMN pathways by enzyme name (computationally predicted pathway/genome database)

Reactions in order:
1. ATP + L-methionine + H2O => S-adenosyl-L-methionine + phosphate + diphosphate (EC 2.5.1.6; S-ADENMETSYN-RXN)
   enzyme: methionine adenosyltransferase, encoded by ORUFI01G13240, ORUFI01G14960, ORUFI05G02560
2. S-adenosyl-L-methionine + a demethylated methyl acceptor => S-adenosyl-L-homocysteine + a methylated methyl acceptor + H+ (EC 2.1.1; RXN-7605)
   no enzyme is linked to this step in the database
3. S-adenosyl-L-homocysteine + H2O => L-homocysteine + adenosine (EC 3.3.1.1; ADENOSYLHOMOCYSTEINASE-RXN)
   enzyme: adenosylhomocysteinase, encoded by ORUFI11G13340

Genes (4): ORUFI01G13240, ORUFI01G14960, ORUFI05G02560, ORUFI11G13340

Identifier: METHIONINE-DEG1-PWY
Pathway class: L-methionine Degradation
Evidence in the reference record: computational

Summary (from the reference record of this pathway):
In the degradation pathway shown here, L-methionine is first metabolized toS-adenosyl-L-methionine (SAM), a compound that mediates most biological methylations. In the second reaction, the S-methyl group is transferred to other acceptors in a transmethylation step. The product, S-adenosyl-L-homocysteine, is then hydrolyzed to L-homocysteine and adenosine. L-homocysteine is a branch point. In rats and humans approximately half of the homocysteine formed is remethylated back to methionine via two salvage pathways, one involving methionine synthase (EC 2.1.1.13), and the other involving betaine-homocysteine S-methyltransferase (EC 2.1.1.5) (see methionine salvage II (mammalia)). The remainder of the homocysteine is degraded further. The first step is the condensation with serine to form L-cystathionine. cystathionine γ-lyase catalyzes cleavage of the C-γ-S bond of L-cystathionine, yielding L-cysteine, 2-oxobutanoate and ammonia in a transsulfuration reaction (see cysteine biosynthesis/homocysteine degradation) [PMID 3309559, 15539209].
